Lysine biosynthesis in Lacticaseibacillus rhamnosus GG ATCC 53103

Genome GCF_000011045.1 (Bacilli); 9 of 12 orthologous groups present.

- MetL1, Aspartate kinase (COG0527; EC 2.7.2.4): LRHM_RS00560 (WP_014568951.1, 459 aa), LRHM_RS10340 (WP_014569939.1, 448 aa)
  L-aspartate + ATP = 4-phospho-L-aspartate + ADP
- Asd, Aspartate-semialdehyde dehydrogenase (COG0136; EC 1.2.1.11): LRHM_RS00570 (WP_005710900.1, 352 aa)
  L-aspartate 4-semialdehyde + phosphate + NADP(+) = 4-phospho-L-aspartate + NADPH + H(+)
- DapA, 4-hydroxy-tetrahydrodipicolinate synthase (COG0329; EC 4.3.3.7): LRHM_RS00540 (WP_014568947.1, 301 aa)
  L-aspartate 4-semialdehyde + pyruvate = (2S,4S)-4-hydroxy-2,3,4,5-tetrahydrodipicolinate + H2O + H(+)
- DapB, 4-hydroxy-tetrahydrodipicolinate reductase (COG0289; EC 1.17.1.8): LRHM_RS00535 (WP_014568946.1, 255 aa)
  (1) (S)-2,3,4,5-tetrahydrodipicolinate + NAD(+) + H2O = (2S,4S)-4-hydroxy-2,3,4,5-tetrahydrodipicolinate + NADH + H(+). (2) (S)-2,3,4,5-tetrahydrodipicolinate + NADP(+) + H2O = (2S,4S)-4-hydroxy-2,3,4,5-tetrahydrodipicolinate + NADPH + H(+)
- DapD, Tetrahydrodipicolinate N-succinyltransferase (COG2171; EC 2.3.1.117): LRHM_RS00550 (WP_014568949.1, 234 aa)
  (S)-2,3,4,5-tetrahydrodipicolinate + succinyl-CoA + H2O = (S)-2-succinylamino-6-oxoheptanedioate + CoA
- AbgB, N-acetyldiaminopimelate deacetylase (COG1473; EC 3.5.1.47): LRHM_RS00545 (WP_014568948.1, 387 aa), LRHM_RS02275 (WP_014569109.1, 476 aa), LRHM_RS14015 (WP_014570246.1, 399 aa)
  N-acetyl-(2S,6S)-2,6-diaminopimelate + H2O = (2S,6S)-2,6-diaminopimelate + acetate
- DapF, Diaminopimelate epimerase (COG0253; EC 5.1.1.7): LRHM_RS00565 (WP_014568952.1, 335 aa)
  (2S,6S)-2,6-diaminopimelate = meso-2,6-diaminopimelate
- LysA, Diaminopimelate decarboxylase (COG0019; EC 4.1.1.20): LRHM_RS00555 (WP_014568950.1, 447 aa)
  meso-2,6-diaminopimelate + H(+) = L-lysine + CO2
- ARO8, 2-aminoadipate aminotransferase (COG1167; EC 2.6.1.39): LRHM_RS12595 (WP_005685158.1, 400 aa)
  L-2-aminoadipate + 2-oxoglutarate = 2-oxoadipate + L-glutamate
Not found in this genome: LysX (COG0189), Lys2b (COG3320), Saccharopine reductase (COG1748)
